Organism: Glycine max
Source: SoyCyc table of 20230103 (computationally predicted pathway/genome database)

Reaction steps:
1. H+ + pyruvate + D-glyceraldehyde 3-phosphate => 1-deoxy-D-xylulose 5-phosphate + CO2 (EC 2.2.1.7)
   enzyme: 1-deoxy-D-xylulose-5-phosphate synthase, encoded by Glyma.04G069600, Glyma.17G021800, Glyma.17G066500, Glyma.08G277000, Glyma.08G277100, Glyma.15G099300, Glyma.07G252600, Glyma.09G200500, Glyma.13G093866, Glyma.13G093932, Glyma.13G213500, Glyma.06G071300, Glyma.18G148700
2. 1-deoxy-D-xylulose 5-phosphate + NADPH + H+ => 2-C-methyl-D-erythritol 4-phosphate + NADP+ (EC 1.1.1.267)
   enzyme: 1-deoxy-D-xylulose 5-phosphate reductoisomerase, encoded by Glyma.16G089000, Glyma.17G066500, Glyma.17G089600, Glyma.13G093866, Glyma.05G037500
3. H+ + 2-C-methyl-D-erythritol 4-phosphate + CTP => 4-(cytidine 5'-diphospho)-2-C-methyl-D-erythritol + diphosphate (EC 2.7.7.60)
   enzyme: 2-C-methyl-D-erythritol 4-phosphate cytidylyltransferase, encoded by Glyma.17G002400
4. 4-(cytidine 5'-diphospho)-2-C-methyl-D-erythritol + ATP => H+ + 2-phospho-4-(cytidine 5'-diphospho)-2-C-methyl-D-erythritol + ADP (EC 2.7.1.148)
   enzyme: 4-(cytidine 5'-diphospho)-2-C-methyl-D-erythritol kinase, encoded by Glyma.17G179800, Glyma.20G046800, Glyma.13G072700
5. 2-phospho-4-(cytidine 5'-diphospho)-2-C-methyl-D-erythritol => 2-C-methyl-D-erythritol-2,4-cyclodiphosphate + CMP (EC 4.6.1.12)
   enzyme: 2-C-methyl-D-erythritol 2,4-cyclodiphosphate synthase, encoded by Glyma.11G021400
6. 2-C-methyl-D-erythritol-2,4-cyclodiphosphate + a reduced flavodoxin => (E)-4-hydroxy-3-methylbut-2-en-1-yl diphosphate + an oxidized flavodoxin + H2O + H+ (EC 1.17.7.3)
   no enzyme is linked to this step in the database
7. (E)-4-hydroxy-3-methylbut-2-en-1-yl diphosphate + 2 reduced ferredoxin [iron-sulfur] cluster + 2 H+ => 3-methylbut-3-en-1-yl diphosphate + 2 oxidized ferredoxin [iron-sulfur] cluster + H2O (EC 1.17.7.4)
   enzyme: isopentenyl-diphosphate:NAD(P)+ oxidoreductase, encoded by Glyma.12G046000, Glyma.11G120900
8. 3-methylbut-3-en-1-yl diphosphate <=> prenyl diphosphate (EC 5.3.3.2)
   enzyme: isopentenyl-diphosphate Δ-isomerase, encoded by Glyma.09G250200, Glyma.13G072500, Glyma.18G242300
9. (E)-4-hydroxy-3-methylbut-2-en-1-yl diphosphate + 2 reduced ferredoxin [iron-sulfur] cluster + 2 H+ => prenyl diphosphate + 2 oxidized ferredoxin [iron-sulfur] cluster + H2O (EC 1.17.7.4)
   enzyme: dimethylallyl-diphosphate:NAD(P)+ oxidoreductase, encoded by Glyma.12G046000, Glyma.11G120900
   follows step 6

Genes (26): Glyma.04G069600, Glyma.17G021800, Glyma.17G066500, Glyma.08G277000, Glyma.08G277100, Glyma.15G099300, Glyma.07G252600, Glyma.09G200500, Glyma.13G093866, Glyma.13G093932, Glyma.13G213500, Glyma.06G071300, Glyma.18G148700, Glyma.16G089000, Glyma.17G089600, Glyma.05G037500, Glyma.17G002400, Glyma.17G179800, Glyma.20G046800, Glyma.13G072700, Glyma.11G021400, Glyma.12G046000, Glyma.11G120900, Glyma.09G250200, Glyma.13G072500, Glyma.18G242300

This is the pathway methylerythritol phosphate pathway I

Identifier: NONMEVIPP-PWY
Synonyms: nonmevalonate isopentenyl diphosphate biosynthesis; methylerythritol phosphate degradation; MEP degradation; deoxyxylulose phosphate pathway; DOXP pathway; Rohmer pathway; isopentenyl diphosphate biosynthesis -- mevalonate-independent; nonmevalonate isoprenoid pathway; MEP pathway
Pathway class: Methylerythritol Phosphate Pathways
Part of: superpathway of geranylgeranyl diphosphate biosynthesis II (via MEP)
Linked pathways: 3-methylbut-3-en-1-yl diphosphate -> geranyl diphosphate biosynthesis -> Polyprenyl Biosynthesis; prenyl diphosphate -> geranyl diphosphate biosynthesis; D-glyceraldehyde 3-phosphate -> Glycolysis; pyruvate -> Glycolysis
Evidence in the reference record: experimental

Summary (from the reference record of this pathway):
General Information: The biosynthesis of isopentenyl diphosphate (IPP) occurs via two distinct routes: the mevalonate pathway I (MVA pathway) and the methylerythritol phosphate pathway I (MEP pathway, this pathway). In the former, IPP is synthesized from the condensation of three acetyl-CoA molecules; in contrast, in the MEP pathway IPP is synthesized via the condensation of pyruvate and D-glyceraldehyde 3-phosphate. For many years, the MVA pathway was considered to be the sole source of IPP in all living organisms, however, several inconsistencies led to the discovery of the MEP pathway in bacteria and plants. In plants the MVA pathway is located in the cytosol whilst the MEP pathway is found in plastids. In addition to the plastids of plants, the MEP pathway is present in many bacteria. However, it is not present in mammals.
